xanthophyll cycle

Organism: Solanum lycopersicum
Source: LycoCyc Gramene table (computationally predicted pathway/genome database)

Identifier: PWY-1141
Synonyms: violaxanthin cycle
Pathway class: Photosynthesis
Expected taxonomic range: Embryophyta
Evidence in the reference record: computational

Reaction steps:
1. antheraxanthin + 2 reduced ferredoxin [iron-sulfur] cluster + 2 H+ + dioxygen => violaxanthin + 2 oxidized ferredoxin [iron-sulfur] cluster + H2O (EC 1.14.13.90; RXN-7979)
   enzyme: antheraxanthin epoxidase||zeaxanthin epoxidase||zeaxanthin epoxidase||zeaxanthin epoxidase, encoded by SGN-U569421
   follows step 4
2. H+ + violaxanthin + L-ascorbate => antheraxanthin + dehydroascorbate + H2O (EC 1.10.99.3; RXN-7984)
   enzyme: antheraxanthin deepoxidase||violaxanthin deepoxidase||violaxanthin deepoxidase||violaxanthin deepoxidase||violaxanthin deepoxidase, encoded by SGN-U577684
3. H+ + antheraxanthin + L-ascorbate => zeaxanthin + dehydroascorbate + H2O (EC 1.10.99.3; RXN-7985)
   enzyme: antheraxanthin deepoxidase||violaxanthin deepoxidase||violaxanthin deepoxidase||violaxanthin deepoxidase||violaxanthin deepoxidase, encoded by SGN-U577684
4. zeaxanthin + 2 reduced ferredoxin [iron-sulfur] cluster + 2 H+ + dioxygen => antheraxanthin + 2 oxidized ferredoxin [iron-sulfur] cluster + H2O (EC 1.14.13.90; RXN-7978)
   enzyme: antheraxanthin epoxidase||zeaxanthin epoxidase||zeaxanthin epoxidase||zeaxanthin epoxidase, encoded by SGN-U569421

Genes (2): SGN-U569421, SGN-U577684
